EMBL GEMs Porticoccus hydrocarbonoclasticus MCTG13d: Amino acids and related molecules
Organism: Porticoccus hydrocarbonoclasticus MCTG13d
4 reactions and 2 genes.
The model file names no subsystems; reactions are grouped by the subsystem or pathway that their identifiers have in BiGG, VMH, KEGG or MetaCyc, so a group may be only a fragment of its pathway.

1. Histidinol phosphate transaminase, EC 2.6.1.9
   L-Glutamate + 3-(Imidazol-4-yl)-2-oxopropyl phosphate -> 2-Oxoglutarate + H+ + L-Histidinol phosphate  (cytosol)
   Genes: hisC [WP_036860643_1]

2. O succinylhomoserine lyase  methanethiol, EC 4.2.99.9
   O-Succinyl-L-homoserine + Methanethiol -> H+ + L-Methionine + Succinate  (cytosol)

3. L methionine S oxide reductase  H2O2
   Hydrogen peroxide + L-Methionine -> H2O + L Methionine S oxide  (cytosol)
   Genes: msrA [WP_036860138_1]

4. L methionine S oxide reductase  trdrd, EC 1.8.4.13, 1.8.4.14
   Reduced thioredoxin + L Methionine S oxide -> H2O + L-Methionine + Oxidized thioredoxin  (cytosol)
   Genes: msrA [WP_036860138_1]

Genes: hisC, msrA